OBART03G41810 targets (part 1 of 7)
Oryza barthii, PlantRegMap

Method: promoter scan with the factor's binding motif, no further support

Genes with the motif in their promoter (13173):
OBART01G13600, OBART09G20080, OBART12G12610, OBART09G16470, OBART09G17530, EPlOBAG00000002407, OBART01G40560, OBART08G12890, OBART01G43720, OBART07G05460, OBART07G08930, OBART03G26580, EPlOBAG00000000465, OBART09G02010, OBART10G18140, OBART05G24940, OBART09G00730, OBART06G00900, OBART02G19360, OBART12G09510, OBART04G08360, OBART07G00510, OBART01G41670, OBART01G29970, OBART11G22660,
OBART07G24460, OBART05G27060, OBART07G02650, OBART03G27350, OBART08G20530, OBART12G05230, OBART12G18620, OBART10G09290, OBART05G15870, OBART06G09980, OBART11G11290, OBART11G19600, OBART01G05550, OBART03G41130, OBART07G14700, OBART12G14470, OBART07G07880, OBART01G12090, OBART02G09640, OBART08G19280, OBART11G10460, OBART04G17430, OBART11G15670, OBART05G23950, OBART05G04790,
OBART10G10630, OBART10G16250, OBART05G17620, OBART01G35450, OBART07G02960, OBART08G22240, OBART09G05620, OBART02G14740, OBART12G00430, OBART03G26660, OBART03G33080, OBART03G31330, OBART02G08010, OBART01G21020, OBART01G04200, OBART06G23080, OBART10G12470, OBART04G12350, OBART06G23530, OBART05G08320, OBART01G28950, OBART12G08420, OBART03G08050, OBART08G19770, OBART03G37880,
OBART06G01290, OBART12G17640, OBART07G02250, OBART09G09500, OBART02G01770, OBART03G21350, OBART06G27850, OBART01G18920, OBART05G22960, OBART03G39290, OBART07G00180, OBART04G18560, OBART03G07960, EPlOBAG00000002740, OBART01G21940, OBART09G11310, OBART05G07080, OBART08G04200, OBART09G06220, OBART02G35490, OBART07G13960, OBART04G29780, OBART04G16050, OBART01G00460, OBART02G12020,
OBART07G20410, OBART08G22520, OBART04G27370, OBART09G06150, OBART04G17780, OBART01G36940, OBART07G03770, OBART05G16760, OBART11G09220, OBART02G23280, OBART04G14050, OBART11G07690, OBART02G00790, OBART01G11810, OBART01G14990, OBART10G09530, OBART02G38210, OBART05G19130, OBART01G28350, OBART03G01480, OBART01G26140, OBART08G20430, OBART02G18840, OBART05G04080, OBART10G05610,
OBART04G16870, OBART03G26300, OBART09G10460, OBART10G13930, OBART10G06730, OBART05G20390, OBART07G10480, OBART06G07020, OBART09G13730, OBART08G24030, OBART02G15720, OBART02G06850, OBART04G20560, OBART03G36820, OBART03G23270, OBART09G02860, OBART06G23000, OBART12G01980, OBART07G23930, OBART02G22780, OBART08G04670, OBART07G03260, OBART01G14900, OBART05G27450, OBART03G13270,
OBART05G03530, OBART07G07850, OBART11G03850, OBART07G06640, OBART08G02330, OBART06G27150, OBART09G08720, OBART08G12450, OBART07G08080, OBART01G45580, OBART03G34120, OBART04G13380, OBART12G03580, OBART03G09570, OBART07G06150, OBART05G05290, OBART06G26710, OBART01G22860, OBART01G11470, OBART11G02570, OBART01G02090, OBART09G10160, OBART03G38340, OBART09G17620, OBART02G03100,
OBART01G31040, OBART02G09340, OBART03G21310, OBART01G26080, OBART02G18760, OBART06G25750, OBART09G02160, OBART05G18880, OBART06G28410, OBART02G31850, OBART02G20320, OBART10G16530, OBART05G21290, OBART02G36370, OBART11G03540, OBART06G11800, OBART01G14950, OBART04G24540, OBART09G15380, OBART01G05040, OBART10G18060, OBART05G16940, OBART05G06250, OBART02G05420, OBART04G07290,
EPlOBAG00000002811, OBART05G03100, OBART03G40540, OBART11G22650, OBART11G17400, OBART01G26950, OBART02G22920, OBART05G24870, OBART02G19460, OBART07G10300, OBART04G11420, OBART05G06800, OBART06G08860, OBART11G07000, OBART07G06240, OBART08G14900, OBART12G14220, OBART08G01170, OBART08G00530, OBART11G01390, EPlOBAG00000000470, OBART11G10020, OBART03G24420, OBART12G08890, OBART09G19790,
OBART07G02400, OBART02G35980, OBART01G22130, OBART06G23350, OBART02G11760, OBART02G08740, OBART01G29160, OBART06G27860, OBART07G07870, OBART07G16360, OBART10G16400, OBART07G14260, OBART12G13340, OBART01G07510, OBART03G07710, OBART02G19930, OBART06G25160, OBART05G07310, OBART01G37140, OBART05G07250, OBART12G05360, OBART05G04200, OBART02G35060, OBART03G07770, OBART01G29330,
OBART05G04860, OBART07G10290, OBART06G08700, OBART07G00760, OBART03G10710, OBART06G27780, OBART10G17340, OBART10G07280, OBART01G39340, OBART04G22000, OBART04G12150, OBART11G14830, OBART10G03390, OBART03G18250, OBART06G26500, OBART03G41360, OBART11G14240, OBART11G05650, OBART04G27780, OBART08G14860, OBART08G18630, OBART02G07300, OBART06G11180, OBART03G10510, OBART09G03620,
OBART01G23210, OBART05G02130, OBART05G25930, OBART04G21850, OBART06G23340, OBART03G02720, OBART12G04200, OBART12G01120, OBART04G08550, OBART06G23940, OBART01G32120, OBART09G15360, OBART09G19960, OBART02G05870, OBART04G10520, OBART10G04350, OBART10G00250, OBART07G12490, OBART05G19170, OBART04G19750, OBART05G03570, OBART01G15960, OBART11G06780, OBART11G10080, OBART11G16050,
OBART08G23920, OBART01G14380, OBART03G20010, OBART10G13450, OBART07G08500, OBART03G32780, OBART12G14630, OBART02G01710, OBART10G16030, OBART04G11270, OBART08G20740, OBART08G19800, OBART01G32000, OBART01G42380, OBART07G11530, EPlOBAG00000002429, OBART11G11740, OBART03G32050, OBART05G21440, OBART12G05100, OBART02G00570, OBART07G15660, OBART01G18780, OBART03G16150, OBART06G01660,
OBART01G20790, OBART10G05310, OBART05G09990, OBART12G19720, OBART03G21520, OBART11G13510, OBART07G11680, OBART01G31780, OBART10G07230, OBART04G12900, OBART01G23360, OBART03G20940, OBART03G01570, OBART01G44510, OBART10G07270, OBART05G04560, OBART02G23890, OBART09G07920, OBART11G00090, OBART08G07110, OBART02G01540, OBART07G18710, OBART07G06660, OBART07G07490, OBART08G05110,
OBART11G04330, OBART11G14630, OBART12G01250, OBART10G04990, OBART02G38380, OBART08G05620, OBART02G08040, OBART12G06860, OBART09G05980, OBART03G41190, OBART03G05810, OBART01G31080, OBART02G01690, OBART02G08170, OBART06G02390, OBART01G37620, OBART11G01660, OBART02G04570, OBART06G14200, OBART08G21770, OBART11G18850, OBART09G05650, OBART07G26380, OBART12G09160, OBART05G21270,
OBART03G06870, OBART10G01230, OBART02G03430, OBART01G42630, OBART08G01850, OBART07G19470, OBART12G06900, OBART08G07270, OBART10G13690, OBART02G14500, OBART01G22500, OBART01G29990, OBART07G17330, OBART06G12070, OBART09G15770, OBART03G38820, OBART01G29890, OBART05G21400, OBART12G18860, OBART02G30850, OBART12G19130, OBART05G11390, OBART04G30400, OBART09G11060, OBART11G11810,
OBART01G45870, OBART10G05620, EPlOBAG00000001295, OBART02G24760, OBART04G24350, OBART03G07570, OBART06G18620, OBART11G01810, OBART07G20020, OBART03G37270, OBART02G24370, OBART01G39230, OBART10G11290, OBART06G23040, OBART06G09390, OBART08G19130, OBART01G06350, OBART07G19870, OBART02G22320, OBART09G06160, OBART06G13530, OBART02G21180, OBART02G37100, OBART08G23320, OBART03G29110,
OBART06G07560, OBART07G08600, OBART10G13020, OBART09G03260, OBART06G07160, OBART10G18080, OBART06G08170, OBART11G22150, OBART11G01480, OBART01G33180, OBART08G20810, OBART10G08310, OBART04G10240, OBART05G11540, OBART08G14790, EPlOBAG00000000280, OBART04G20960, OBART07G20100, OBART04G15790, OBART06G20260, OBART07G08520, OBART09G18330, OBART03G17030, OBART02G02940, OBART08G03980,
OBART07G06230, OBART08G14630, OBART07G26110, OBART08G03900, OBART01G09850, OBART02G27520, OBART05G12970, OBART11G05060, OBART12G12960, OBART04G08640, OBART12G20110, OBART01G34710, OBART10G11670, OBART05G24930, OBART08G22570, OBART09G18130, OBART02G04480, OBART02G20860, OBART07G00750, OBART01G44130, OBART01G35110, OBART01G36070, OBART05G12940, OBART07G06040, OBART03G19070,
OBART01G10290, OBART03G26210, OBART03G29570, OBART01G31280, OBART11G22850, OBART12G14340, OBART07G20940, OBART06G11070, OBART04G03210, OBART04G14830, OBART08G09460, OBART01G28900, OBART01G45890, OBART02G37450, OBART07G00450, OBART06G05100, OBART09G10840, OBART02G34310, OBART07G16630, OBART05G04500, OBART02G28050, OBART08G13940, OBART08G15020, OBART04G08950, OBART05G07750,
OBART09G08540, OBART11G08700, OBART06G27130, OBART08G02030, OBART02G27170, OBART02G08110, OBART10G13000, OBART08G21310, OBART01G28210, OBART01G21170, OBART03G14210, OBART06G19300, OBART01G11070, OBART12G03020, EPlOBAG00000001435, OBART02G27620, OBART03G38470, OBART10G16350, OBART08G23760, OBART03G05450, OBART08G13350, OBART01G22120, OBART06G07460, OBART11G16740, OBART11G20300,
OBART01G06390, OBART05G14210, OBART11G16080, OBART11G23070, OBART08G03660, OBART01G29420, OBART07G21370, OBART01G23350, OBART06G22200, OBART12G09570, OBART07G09760, OBART03G27690, OBART10G13770, OBART10G02110, OBART03G18880, OBART02G16980, OBART08G22910, OBART06G04940, OBART05G28170, OBART07G05020, OBART06G14040, OBART02G20640, OBART11G17760, OBART04G09580, OBART04G08610,
OBART03G38220, OBART04G15070, OBART11G01500, OBART05G04100, OBART09G00650, OBART09G09160, OBART12G18790, OBART06G21510, OBART01G25100, OBART08G22170, OBART01G25780, OBART11G20920, OBART02G32220, OBART03G04170, OBART02G16960, OBART05G14900, OBART10G07570, OBART10G16570, OBART07G26070, OBART01G38130, OBART08G08630, OBART02G10220, OBART01G30810, OBART07G13480, OBART07G21180,
OBART04G23430, OBART03G25870, OBART07G22020, OBART06G08970, OBART03G21370, OBART06G00680, OBART06G17850, OBART03G11550, OBART08G09500, OBART10G19800, OBART07G14790, OBART05G02930, OBART08G05800, OBART01G10020, OBART12G07310, OBART05G02020, OBART07G09980, OBART02G07560, OBART02G21960, OBART09G05500, OBART09G12640, OBART01G25250, OBART01G00100, OBART12G18530, OBART04G07300,
OBART04G24770, OBART01G10180, OBART12G14430, OBART04G18960, OBART01G20480, OBART11G01820, OBART03G40610, OBART06G03610, OBART08G13160, OBART05G24760, OBART06G18930, OBART06G00130, OBART05G06640, OBART10G13780, OBART01G19140, OBART08G21610, OBART03G21100, OBART02G28740, OBART11G08390, OBART01G06150, OBART04G26310, OBART01G03330, OBART01G34680, OBART03G18370, OBART03G08370,
OBART03G28850, OBART02G26660, OBART11G14260, OBART11G08960, OBART01G22920, OBART05G08470, OBART11G01200, OBART02G23850, OBART10G17980, OBART08G14160, OBART05G24950, OBART01G28070, OBART08G15370, OBART04G16750, OBART05G01350, OBART10G13490, OBART04G30430, OBART02G12290, OBART02G07110, OBART05G03700, OBART04G29680, OBART06G17130, OBART06G27260, OBART06G10040, OBART09G17650,
OBART07G06320, OBART09G19750, OBART04G16270, OBART12G07270, OBART06G04660, EPlOBAG00000002171, OBART03G16050, OBART09G09040, OBART11G15010, OBART06G01490, OBART04G26850, OBART07G03890, OBART06G04860, OBART07G24000, OBART06G02650, OBART08G08280, OBART08G00570, OBART07G24200, OBART08G05860, OBART09G19890, OBART11G16900, OBART05G19220, OBART03G12460, OBART03G13710, OBART07G15940,
OBART03G25230, OBART11G06890, OBART12G07790, OBART05G11720, OBART09G10090, OBART02G18850, OBART03G38850, OBART12G12800, OBART05G27020, OBART02G13480, OBART01G29200, OBART10G11270, OBART04G20970, OBART09G10010, OBART07G17400, OBART01G45770, OBART01G07600, OBART02G32000, OBART11G02800, OBART12G03000, OBART07G20780, OBART03G20050, OBART04G00760, OBART01G38410, OBART07G25750,
OBART04G02490, OBART07G18990, OBART03G14910, OBART01G01510, OBART07G04400, OBART01G29300, OBART08G04650, OBART06G01500, OBART07G01700, OBART07G16160, OBART06G26620, OBART10G13920, OBART02G05840, OBART05G06980, OBART07G03110, OBART11G12960, OBART04G20050, OBART01G09340, OBART11G02960, OBART12G02290, OBART03G10030, OBART11G11770, OBART10G05640, OBART04G08690, OBART02G33850,
OBART10G18480, OBART09G14480, OBART02G18260, OBART01G30050, OBART03G20320, OBART05G27630, OBART09G11250, OBART01G26490, OBART08G18990, OBART07G14580, OBART09G08420, OBART02G24580, OBART04G18200, OBART11G05350, OBART01G01290, OBART11G20770, OBART09G11610, OBART01G05690, OBART04G29840, OBART04G12160, OBART08G14880, OBART01G03170, OBART05G08560, OBART11G15540, OBART03G37690,
OBART03G14000, OBART11G16130, OBART05G20980, OBART01G09180, OBART10G05850, OBART01G31180, OBART01G39960, OBART02G07010, OBART07G18570, OBART02G20630, OBART03G13080, OBART11G05590, OBART04G10660, OBART08G18410, OBART01G30990, OBART03G28050, OBART04G25560, OBART05G26940, OBART04G13140, OBART08G16610, OBART03G00550, OBART11G04160, OBART10G05840, OBART07G23580, OBART01G42810,
OBART08G14000, OBART07G03730, OBART04G14860, OBART02G02640, OBART04G30350, OBART05G13110, OBART10G03130, OBART08G18470, OBART07G18660, OBART02G18800, OBART03G36000, OBART02G05680, OBART04G05750, OBART05G00040, OBART03G34080, OBART09G16640, OBART05G11500, OBART06G18840, OBART11G00480, OBART07G21250, OBART05G05040, OBART03G15880, OBART02G11150, OBART01G15350, OBART04G15390,
EPlOBAG00000000494, EPlOBAG00000000507, OBART08G17620, OBART11G21690, OBART04G12490, OBART01G04310, OBART01G16350, OBART01G01190, OBART02G36320, OBART02G03410, OBART06G16090, OBART02G27450, OBART06G06080, OBART10G12620, OBART03G12150, OBART04G30380, OBART04G22580, OBART04G23190, OBART02G04010, OBART11G18330, OBART07G20680, OBART02G30090, OBART01G11860, OBART10G00680, OBART04G19310,
OBART09G10380, OBART05G12920, OBART07G05550, EPlOBAG00000002443, OBART11G12610, OBART07G16420, OBART02G38330, OBART09G19090, OBART01G13240, OBART07G17820, OBART06G19640, OBART11G01320, OBART03G02520, OBART03G18710, OBART09G16660, OBART05G05840, OBART07G01150, OBART03G21700, OBART06G15020, OBART10G12600, OBART07G20570, OBART05G26690, OBART08G02720, OBART02G28850, OBART03G02710,
OBART07G14670, OBART03G38890, OBART04G10480, OBART03G32520, OBART10G13640, OBART02G00020, OBART03G27580, OBART12G16530, OBART02G10720, OBART02G17140, OBART04G27040, OBART09G18460, OBART03G11510, OBART12G15570, OBART11G06680, OBART01G25170, OBART02G30480, OBART06G26270, OBART04G20170, OBART11G00540, OBART05G07950, OBART03G01610, OBART06G23020, OBART03G19430, OBART06G10390,
OBART07G09510, OBART01G39910, OBART11G17120, OBART06G09500, OBART10G12040, OBART02G04460, OBART03G37800, OBART02G30690, OBART05G04510, OBART02G01950, OBART02G14520, OBART08G06560, OBART02G19290, OBART12G18630, OBART12G15740, OBART05G06440, OBART06G00160, OBART06G27870, OBART07G08350, OBART06G14880, OBART03G07020, OBART07G26590, OBART03G21150, OBART08G15670, OBART02G37350,
OBART01G28620, OBART10G06650, OBART02G27250, OBART03G40480, OBART02G35960, OBART01G09610, OBART03G06230, OBART07G14660, OBART06G24890, OBART10G15560, OBART08G17230, OBART02G34920, OBART02G20100, OBART10G13650, OBART03G07860, OBART10G18970, OBART11G06990, OBART01G41530, OBART04G16950, OBART06G05570, OBART07G26700, OBART06G02080, OBART04G23510, OBART06G26350, OBART12G05600,
OBART03G24100, OBART03G19370, OBART02G02840, OBART05G06010, OBART01G01960, OBART02G01200, OBART02G21310, OBART01G30460, OBART03G14850, OBART08G17750, OBART04G30790, OBART04G19200, OBART03G06360, OBART02G27300, OBART06G07010, OBART06G04740, OBART07G06620, OBART07G11010, OBART08G08780, OBART06G10940, OBART12G04700, OBART06G05220, OBART09G08000, OBART01G09750, OBART12G02980,
OBART02G20400, OBART01G01690, OBART04G26950, OBART04G07030, OBART08G03180, OBART09G00060, OBART07G09250, OBART04G18460, OBART10G18590, OBART07G04430, OBART02G17020, OBART09G18640, OBART03G05860, OBART02G04580, OBART02G16100, OBART07G25380, OBART01G36960, OBART08G13320, OBART01G04970, OBART05G01150, OBART03G22100, OBART01G08740, OBART03G30430, OBART04G12370, OBART08G14760,
OBART04G12600, EPlOBAG00000001157, OBART10G01380, OBART03G33150, OBART12G19740, OBART05G25840, OBART01G40930, OBART05G17900, OBART05G03540, OBART02G35700, OBART11G10440, OBART11G23730, OBART08G14300, OBART04G24410, OBART03G15850, OBART08G01880, OBART03G04750, OBART03G27750, OBART03G35860, OBART04G20580, OBART10G05970, OBART10G10700, OBART06G22250, OBART04G26400, OBART11G21820,
OBART02G00620, OBART11G06000, OBART08G14380, EPlOBAG00000000409, OBART06G20210, OBART09G07290, OBART01G45790, OBART05G03290, EPlOBAG00000000029, OBART08G04880, OBART03G39070, OBART12G04860, OBART08G16590, OBART12G17240, OBART04G11050, OBART04G25960, OBART04G05660, OBART11G19420, OBART02G15160, OBART03G36770, OBART04G08260, OBART11G23640, OBART11G01370, OBART04G21730, OBART04G01950,
OBART01G35040, OBART03G07970, OBART01G13280, OBART02G20210, OBART03G02870, OBART02G31450, OBART01G13420, OBART02G03040, OBART02G33110, OBART02G21840, OBART09G13620, OBART06G24490, OBART04G16410, OBART03G32850, OBART03G36670, OBART09G13140, OBART07G08610, OBART04G01190, OBART02G15970, OBART03G34440, OBART09G12900, OBART07G04490, OBART02G10330, OBART08G10070, OBART05G07920,
OBART04G24040, OBART01G04800, OBART04G06320, OBART01G44720, OBART02G34700, OBART01G20660, OBART01G38250, OBART03G25760, OBART08G21030, OBART10G19000, OBART03G07050, OBART04G23660, OBART04G02970, OBART08G10170, OBART06G06780, OBART07G23610, OBART06G02150, OBART03G30560, OBART02G06900, OBART08G10540, OBART11G18760, OBART03G27230, OBART05G02380, OBART04G30820, OBART02G08240,
OBART05G27070, OBART01G26230, OBART07G21340, OBART07G20420, OBART12G11680, OBART02G33860, OBART11G06810, OBART01G43170, OBART10G06580, OBART11G03080, OBART03G24390, OBART11G04360, OBART12G19320, OBART04G07780, OBART03G21410, OBART02G05090, OBART11G15650, OBART11G10300, OBART02G30260, EPlOBAG00000001872, OBART10G05630, OBART05G24020, OBART05G08610, OBART01G21330, OBART05G24880,
OBART02G02830, OBART02G05130, OBART05G25550, OBART03G38680, OBART01G17550, OBART04G00230, OBART11G15240, OBART03G28570, OBART06G10080, OBART03G24250, OBART01G18900, OBART02G37120, OBART12G15260, OBART01G02500, OBART09G07070, OBART02G17740, OBART11G00110, OBART10G13530, OBART01G10640, OBART07G25870, OBART02G06350, OBART02G31720, OBART03G41250, OBART06G18240, OBART07G20930,
OBART11G12680, OBART09G11640, OBART06G12150, OBART04G17450, OBART01G34420, OBART05G16300, OBART01G02520, OBART07G17110, OBART04G15480, OBART02G18860, OBART03G40200, OBART04G15060, OBART06G10730, OBART08G20750, OBART09G03180, OBART11G19850, OBART09G10540, OBART01G45410, OBART01G22740, OBART01G23110, OBART02G01580, OBART09G00770, OBART06G27640, OBART06G19080, OBART06G23880,
OBART03G36230, OBART05G21930, OBART07G11310, OBART02G28730, OBART01G39460, OBART03G30490, OBART08G03930, OBART04G14410, OBART09G09350, OBART04G25730, OBART10G08890, OBART12G17800, OBART07G18750, OBART02G20680, OBART02G14960, OBART03G34870, OBART10G00500, OBART07G02460, OBART10G03730, OBART05G19530, OBART03G14470, OBART07G04640, OBART05G00380, OBART07G24350, OBART05G13490,
OBART02G02560, OBART04G17640, OBART04G20750, OBART10G08510, OBART03G15300, EPlOBAG00000001950, OBART04G07200, OBART12G12440, OBART02G21110, OBART09G14270, OBART10G16550, OBART06G19560, OBART05G23860, OBART05G22580, OBART02G16470, OBART04G08420, OBART04G28560, OBART08G08610, OBART05G00870, OBART02G37640, OBART05G07810, OBART04G18580, OBART11G12840, OBART03G24940, OBART11G13690,
OBART11G19120, OBART02G31360, OBART05G06940, OBART04G17550, OBART02G36510, OBART01G23300, OBART08G22810, EPlOBAG00000002802, OBART02G10520, OBART11G21060, OBART06G14000, OBART09G01410, OBART02G02630, OBART01G27450, OBART02G08920, OBART06G26070, OBART06G27720, OBART07G25140, OBART05G15720, OBART06G13890, OBART03G11580, OBART05G20810, OBART04G19650, OBART06G02020, OBART04G29090,
OBART03G18200, OBART08G21790, OBART07G06260, OBART07G14220, OBART06G04890, OBART06G18200, OBART02G23240, OBART06G16710, OBART08G15810, OBART02G22720, OBART03G28710, OBART05G00890, OBART06G27810, OBART04G13650, OBART03G37620, OBART12G14970, OBART06G00660, OBART09G17170, OBART09G01750, OBART01G38180, EPlOBAG00000000526, OBART04G15170, OBART11G21080, OBART01G15830, OBART11G23380,
OBART12G06280, OBART02G02390, OBART01G33710, OBART01G18790, OBART09G15600, OBART02G16530, OBART11G17550, OBART01G36570, OBART02G20890, OBART05G24400, OBART10G02950, OBART12G11030, OBART05G16220, OBART05G24840, OBART11G11780, EPlOBAG00000001989, OBART10G14930, OBART11G09150, OBART07G27260, OBART02G07420, OBART12G19590, OBART05G19200, OBART03G29970, OBART10G14260, OBART11G05620,
OBART07G14460, EPlOBAG00000002684, OBART05G10510, OBART07G06590, OBART07G08590, OBART07G04730, OBART04G16500, OBART11G23550, OBART09G07880, OBART05G05150, OBART06G08290, OBART05G00960, OBART05G03810, OBART04G12670, OBART09G19240, OBART11G17540, OBART03G18300, OBART12G13880, OBART09G14050, OBART06G06210, OBART08G00230, EPlOBAG00000002178, OBART04G20590, OBART02G05710, OBART02G34710,
OBART04G21030, OBART01G43630, OBART02G28950, OBART07G24980, OBART06G15870, OBART08G00900, OBART10G09370, OBART10G04050, OBART05G24170, OBART08G04800, OBART01G10450, OBART07G13770, OBART11G16750, OBART07G18800, OBART03G37280, OBART05G25180, OBART04G26030, OBART01G12300, OBART02G27480, OBART09G07870, OBART02G03740, OBART08G21700, OBART06G15720, OBART01G08250, OBART10G00820,
OBART03G09120, OBART11G04770, OBART06G11940, OBART03G16660, OBART03G41730, OBART12G18000, OBART04G25030, OBART02G20760, OBART03G17820, OBART09G17350, OBART10G19770, OBART12G16280, OBART12G10180, OBART08G15720, OBART04G10090, OBART08G22780, OBART06G03030, OBART04G24340, OBART07G08860, OBART12G16300, OBART08G18060, OBART11G00250, OBART07G20330, OBART12G08800, OBART02G34010,
OBART02G06300, OBART08G20760, OBART08G15320, OBART05G10820, OBART05G03190, OBART09G17720, OBART03G13620, OBART08G22700, OBART08G04310, OBART11G05540, OBART10G02530, OBART12G03620, OBART03G25990, OBART12G04820, OBART07G13120, OBART07G15770, OBART09G17440, OBART01G16540, OBART03G38130, OBART09G09540, OBART03G24600, OBART04G29250, OBART04G02090, OBART04G08450, OBART02G08750,
OBART09G12670, OBART01G15200, OBART11G02470, OBART04G07900, OBART07G26200, OBART06G13130, OBART01G06260, OBART02G24620, OBART04G06560, OBART10G09560, OBART09G17270, OBART06G14230, OBART01G05250, OBART10G05440, OBART03G20440, OBART01G42960, OBART07G17180, OBART08G00770, OBART02G13900, OBART07G23200, OBART09G15000, OBART12G05530, OBART05G08600, OBART06G09810, OBART03G25070,
OBART06G17320, OBART05G17380, OBART10G03840, OBART01G10860, OBART06G26200, OBART01G37450, OBART01G10870, OBART01G40680, OBART03G36460, OBART11G11140, OBART01G09520, OBART03G41210, OBART06G09340, OBART06G25050, OBART04G15160, OBART02G10440, OBART08G00090, OBART04G29550, OBART04G02750, OBART03G27880, OBART08G23460, OBART05G25340, OBART08G09440, OBART01G22150, OBART01G39880,
OBART05G12390, OBART09G17010, OBART01G45470, OBART02G12900, OBART02G23610, OBART03G07370, OBART01G15340, OBART05G28060, OBART12G07780, OBART10G14300, OBART07G05680, OBART02G37740, OBART01G04780, OBART10G08240, OBART01G29940, OBART11G15440, OBART08G07200, OBART02G12010, OBART03G18600, OBART01G25090, OBART05G05970, OBART04G16990, OBART07G18790, OBART12G20070, OBART01G18140,
OBART08G21580, OBART04G12250, OBART12G12620, OBART02G19310, OBART01G04140, OBART08G05530, OBART03G33230, OBART01G45070, OBART04G24140, OBART02G23100, OBART05G16360, OBART05G07300, OBART02G30330, OBART10G01520, OBART06G07530, OBART09G18610, OBART01G19090, OBART05G01840, OBART01G36340, OBART02G01310, OBART06G26540, OBART03G09020, OBART01G21470, OBART01G06490, OBART03G33260,
OBART10G12410, OBART04G05930, EPlOBAG00000002648, OBART02G21980, OBART04G14820, OBART03G26180, OBART07G23300, OBART03G02840, OBART06G27620, OBART10G15360, OBART07G18310, OBART04G22670, OBART02G01930, OBART05G11430, OBART09G17560, OBART11G17950, OBART11G12730, OBART02G00770, OBART08G16170, OBART02G12780, OBART07G07080, OBART02G03540, OBART09G19130, OBART07G16480, OBART12G18080,
OBART08G20250, EPlOBAG00000000173, OBART09G12120, OBART05G27580, OBART02G09930, OBART11G07150, OBART09G09340, OBART07G10770, OBART06G04930, OBART01G19780, OBART02G35140, OBART05G08990, OBART04G12950, OBART07G17800, OBART11G13240, OBART10G18130, OBART06G21330, OBART08G08650, OBART01G17710, EPlOBAG00000002210, OBART02G02660, OBART10G15450, OBART02G19230, OBART12G10040, OBART10G07620,
OBART01G27070, OBART03G07410, OBART05G06040, OBART03G16590, OBART08G02020, OBART05G11420, EPlOBAG00000000232, OBART07G01590, OBART10G04710, EPlOBAG00000002199, OBART08G11570, OBART08G10620, OBART10G06130, OBART03G31790, OBART02G22730, OBART03G13360, OBART03G01550, OBART04G00090, OBART04G23940, OBART01G10890, OBART11G17340, OBART11G08180, OBART05G14850, OBART04G20780, OBART01G42710,
OBART08G09350, OBART01G11550, OBART12G02030, OBART07G08390, OBART04G06050, OBART06G27070, OBART06G27420, OBART08G19780, OBART09G11830, OBART07G03370, OBART10G19570, OBART10G13290, OBART03G34230, OBART01G18770, OBART09G08130, OBARTa0026G07.2, OBART04G27760, OBART06G20440, OBART11G06940, OBART10G18230, OBART01G24920, OBART09G12520, OBART12G09350, OBART07G23240, OBART06G14980,
OBART01G36900, OBART03G40410, OBART10G14440, OBART12G10400, OBART05G13440, OBART12G08840, OBART03G26390, OBART05G02220, OBART06G09680, OBART11G23840, OBART03G14150, OBART07G16910, OBART03G36810, OBART09G19970, OBART02G23560, OBART03G34720, OBART01G35360, OBART11G02950, OBART01G10540, OBART12G02700, OBART07G04900, OBART05G22280, OBART06G05010, OBART04G13550, OBART01G16430,
OBART12G11320, OBART01G36200, OBART06G19730, OBART04G24900, OBART09G13800, OBART12G01380, EPlOBAG00000002759, OBART10G18980, OBART02G19580, OBART04G09850, OBART01G26290, OBART02G06410, EPlOBAG00000001864, OBART01G03670, OBART08G23880, OBART09G11230, OBART01G30660, OBART07G04830, OBART09G05070, OBART01G32660, OBART07G05350, OBART01G32930, OBART03G38200, OBART02G28480, OBART03G26920,
OBART04G13720, OBART04G06460, OBART03G18510, OBART10G03550, OBART03G40430, OBART05G06860, OBART09G10910, OBART09G19200, OBART07G05080, OBART02G33900, OBART03G21110, OBART07G22340, OBART06G27540, OBART10G03080, OBART03G26870, OBART06G21400, OBART10G12430, OBART11G16360, OBART05G27700, OBART04G10710, OBART01G12770, OBART05G03590, OBART02G38450, OBART10G17520, OBART04G10810,
OBART01G13890, OBART03G32870, OBART05G20280, OBART10G15250, OBART03G13070, OBART01G09570, OBART10G17930, OBART04G23670, OBART03G28650, OBART11G20670, OBART08G12520, OBART12G03290, OBART03G40140, OBART08G03880, OBART01G29860, OBART09G18000, OBART02G31320, OBART07G13700, OBART10G12340, OBART06G03520, OBART02G29930, OBART02G00120, OBART02G04330, OBART03G33040, OBART01G18310,
OBART10G04750, OBART11G05980, OBART12G16370, OBART03G20330, OBART06G15730, OBART06G09530, OBART07G12000, OBART03G33220, OBART05G13160, OBART01G01600, OBART04G27250, OBART02G15550, OBART10G15260, OBART02G37070, OBART01G16040, OBART02G15320, OBART12G04600, OBART12G14490, OBART03G02920, OBART07G14650, OBART01G44590, OBART06G23410, OBART09G00740, OBART12G06700, OBART04G00490,
OBART11G18670, OBART03G14680, OBART02G30050, OBART01G45240, OBART12G06230, OBART09G10060, OBART07G20820, OBART07G23040, OBART01G13480, OBART07G06720, OBART02G02200, OBART04G29230, OBART03G14570, OBART05G23740, OBART01G34300, OBART02G03400, OBART01G21900, OBART11G17900, OBART03G25530, OBART05G02960, OBART12G12920, OBART06G27690, OBART07G06190, OBART02G36290, OBART11G23450,
OBART02G00550, OBART09G20360, OBART08G17170, OBART02G15130, OBART04G27450, OBART03G24490, OBART02G29050, OBART07G23190, OBART06G16900, OBART12G00630, OBART01G03650, OBART10G02570, OBART01G41440, OBART02G09270, OBART05G08640, OBART01G21070, OBART04G25110, OBART08G15870, OBART03G05060, OBART01G38740, OBART07G26100, OBART11G06670, OBART03G32670, OBART03G15310, OBART07G08480,
OBART06G16100, OBART07G06330, OBART05G04960, OBART07G17480, OBART01G41070, OBART01G22600, OBART03G31800, OBART04G14440, OBART03G14880, OBART03G05570, OBART01G12890, OBART10G02270, OBART07G13900, OBART05G17440, OBART02G11340, OBART03G30670, OBART11G16730, OBART01G00680, OBART08G08330, OBART03G07460, OBART01G06420, OBART04G02210, OBART04G13360, OBART03G18120, OBART01G24570,
OBART04G11510, OBART06G26580, OBART10G04190, OBART11G03630, OBART09G19740, OBART12G00980, OBART02G26630, OBART02G23320, OBART09G15060, OBART09G10450, OBART03G04340, OBART03G40460, OBART11G21620, OBART12G04630, OBART03G07690, OBART07G19190, OBART01G37900, OBART10G15830, OBART09G17810, OBART02G30810, OBART10G14190, OBART04G10630, OBART07G04980, OBART03G20520, OBART01G00320,
OBART01G43390, OBART03G36380, OBART01G34310, OBART12G13040, OBART06G13510, OBART04G07130, OBART04G29340, OBART01G33400, OBART11G13480, OBART04G21840, OBART06G24750, OBART09G15040, OBART02G06830, OBART02G06190, OBART06G22830, OBART05G17740, OBART08G15600, OBART10G06430, OBART07G22060, OBART04G08510, OBART02G16410, OBART05G02070, OBART03G07250, OBART06G02220, OBART05G21150,
OBART04G28570, OBART12G15470, OBART08G08080, OBART11G17710, OBART10G10580, OBART05G27750, OBART07G01870, OBART05G05160, OBART07G20910, OBART04G21330, OBART05G13890, OBART08G09520, OBART08G08830, OBART10G16020, OBART04G18340, OBART01G17840, OBART01G26000, OBART10G11640, OBART09G04130, OBART05G17130, OBART03G29600, OBART07G23690, OBART10G07380, OBART03G00980, OBART05G19450,
OBART09G18170, OBART01G33760, OBART05G26500, OBART04G04200, OBART08G22320, OBART11G00410, OBART11G05910, OBART02G13340, OBART01G34540, OBART02G03160, OBART01G13910, OBART01G13200, OBART07G05670, OBART12G18460, OBART07G21710, OBART02G17260, OBART10G10780, OBART02G32990, OBART05G19940, OBART09G13280, OBART03G17670, OBART07G05160, OBART02G00720, OBART05G08630, OBART02G35430,
OBART02G35540, OBART01G33330, OBART01G41270, OBART07G01980, OBART10G15660, OBART09G15210, OBART02G17190, OBART10G09220, OBART07G16300, OBART07G03360, OBART06G17430, OBART01G31840, OBART09G00070, OBART03G37900, OBART02G12140, OBART03G19310, OBART08G14640, OBART04G02580, OBART05G27030, OBART11G07610, OBART01G29740, OBART08G08590, OBART09G16040, OBART02G15310, OBART08G08460
